# Integrated stress response (ISR) signaling pathway - Dictyoglomus turgidum
KEGG pathway dtu04156
Organism: Dictyoglomus turgidum (Prokaryotes > Bacteria > Dictyoglomota > Dictyoglomus)
Genes are placed on KEGG's reference pathway by orthology. The organism may not use every step.
Only part of this genome's gene assignments is listed here.
Class: Cellular Processes > Cell growth and death

[Genes]
Dtur_0017: molecular chaperone DnaK [K04043]
Dtur_0957: chaperonin GroEL [K04077; EC 5.6.1.7]
